Lipid metabolism > fatty acid biosynthesis > plastidial fatty acid synthase (ptFAS) system > ketoacyl-ACP synthase (ptKAS) activities > ketoacyl-ACP synthase II
Gossypium hirsutum, MapMan bin assignment (PLAZA 5.0)

Identifier: 5.1.4.2.2
Parent bin: Lipid metabolism > fatty acid biosynthesis > plastidial fatty acid synthase (ptFAS) system > ketoacyl-ACP synthase (ptKAS) activities

Genes assigned to this bin (5):
Gohir.A06G079000, Gohir.A08G246500, Gohir.A13G189400, Gohir.D08G267700, Gohir.D13G196305
